Fructose and mannose metabolism - Tetrapisispora phaffii
KEGG pathway tpf00051
Organism: Tetrapisispora phaffii (Eukaryotes > Fungi > Ascomycetes > Saccharomycetes)
The steps and any description are KEGG's general ones. This genome's genes are matched to them by orthology.
Class: Metabolism > Carbohydrate metabolism

[GDP-Man biosynthesis, Man => GDP-Man (module M01015, complete in this genome)]
1) D-Mannose => D-Mannose 6-phosphate. ATP + D-Mannose <=> ADP + D-Mannose 6-phosphate (R01326, EC 2.7.1.1). Catalysed by hexokinase: TPHA0B01640 (TPHA_0B01640), TPHA0B04850 (TPHA_0B04850), TPHA0E03770 (TPHA_0E03770), TPHA0G03730 (TPHA_0G03730).
2) D-Mannose 6-phosphate <=> D-Mannose 1-phosphate (R01818, EC 5.4.2.8). Catalysed by phosphomannomutase: TPHA0D00180 (TPHA_0D00180).
3) D-Mannose 1-phosphate => GDP-mannose. GTP + D-Mannose 1-phosphate <=> Diphosphate + GDP-mannose (R00885, EC 2.7.7.13). Catalysed by mannose-1-phosphate guanylyltransferase: TPHA0B00890 (TPHA_0B00890), TPHA0B02325 (TPHA_0B02325).

[Further reactions]
  D-Fructose 6-phosphate <=> D-Mannose 6-phosphate. D-Mannose 6-phosphate <=> D-Fructose 6-phosphate (R00772, EC 5.3.1.8). Catalysed by mannose-6-phosphate isomerase: TPHA0L00750 (TPHA_0L00750).
  D-Fructose => D-Fructose 6-phosphate. ATP + D-Fructose <=> ADP + D-Fructose 6-phosphate (R00760, EC 2.7.1.1). Catalysed by hexokinase: TPHA0B01640, TPHA0B04850, TPHA0E03770, TPHA0G03730.
  D-Fructose 6-phosphate => D-Fructose 1,6-bisphosphate. ATP + D-Fructose 6-phosphate <=> ADP + D-Fructose 1,6-bisphosphate (R00756, EC 2.7.1.11). Catalysed by 6-phosphofructokinase 1: TPHA0A05200 (TPHA_0A05200), TPHA0H02160 (TPHA_0H02160).
  D-Fructose 1,6-bisphosphate => D-Fructose 6-phosphate. D-Fructose 1,6-bisphosphate + H2O <=> D-Fructose 6-phosphate + Orthophosphate (R00762, EC 3.1.3.11). Catalysed by fructose-1,6-bisphosphatase I: TPHA0B00900 (TPHA_0B00900).
  D-Fructose 1,6-bisphosphate <=> D-Glyceraldehyde 3-phosphate. D-Fructose 1,6-bisphosphate <=> Glycerone phosphate + D-Glyceraldehyde 3-phosphate (R01068, EC 4.1.2.13). Catalysed by fructose-bisphosphate aldolase, class II: TPHA0C02720 (TPHA_0C02720), TPHA0N01360 (TPHA_0N01360).
  D-Glyceraldehyde 3-phosphate <=> Glycerone phosphate (R01015, EC 5.3.1.1). Catalysed by triosephosphate isomerase (TIM): TPHA0M01210 (TPHA_0M01210).
  D-Fructose 6-phosphate => beta-D-Fructose 2,6-bisphosphate. ATP + D-Fructose 6-phosphate <=> ADP + beta-D-Fructose 2,6-bisphosphate (R13202, EC 2.7.1.105). Catalysed by 6-phosphofructo-2-kinase: TPHA0A00390 (TPHA_0A00390), TPHA0C03250 (TPHA_0C03250), TPHA0F01180 (TPHA_0F01180).
  beta-D-Fructose 2,6-bisphosphate => D-Fructose 6-phosphate. beta-D-Fructose 2,6-bisphosphate + H2O <=> D-Fructose 6-phosphate + Orthophosphate (R00763, EC 3.1.3.46). Catalysed by 6-phosphofructo-2-kinase / fructose-2,6-biphosphatase 2: TPHA0A02860 (TPHA_0A02860); 6-phosphofructo-2-kinase / fructose-2,6-biphosphatase 4: TPHA0K01240 (TPHA_0K01240).
  D-Fructose 1-phosphate <=> Glycerone phosphate + D-Glyceraldehyde (R02568, EC 4.1.2.13). Catalysed by fructose-bisphosphate aldolase, class II: TPHA0C02720, TPHA0N01360.
  D-Glyceraldehyde => D-Glyceraldehyde 3-phosphate. ATP + D-Glyceraldehyde <=> ADP + D-Glyceraldehyde 3-phosphate (R01059, EC 2.7.1.28). Catalysed by triose/dihydroxyacetone kinase / FAD-AMP lyase (cyclizing): TPHA0B01670 (TPHA_0B01670).

[Modules complete in this genome]
  GDP-Man biosynthesis, Man => GDP-Man (M01015)
  GDP-Man biosynthesis, Fru-6P => GDP-Man (M01000)
